# Ecm1
Organism: Rattus norvegicus (translated from human by orthology)
Evidence: text mining, prediction, high-throughput screens or automatic expansion of pathway diagrams; not curated as such by hand
Identifier: Q62894
Protein name: Extracellular matrix protein 1

Text-mined or predicted regulation:
Sp1 (Transcription factor Sp1) induces transcription of Ecm1 [GEREDB; PMID 9931498]
Transcription factors without a cited paper, each regulates transcription of Ecm1: A0A0G2JSI8 [RegNetwork, TRED, DoRothEA confidence D]; Fos, Gata3, Hnf4a, Zfp263 [PAZAR, DoRothEA confidence D]